A KEGG organism pathway
Organism: Pannonibacter phragmitetus (Prokaryotes > Bacteria > Alphaproteobacteria > Pannonibacter)
Genes are placed on KEGG's reference pathway by orthology. The organism may not use every step.

## Reaction sequence 1
1. Uroporphyrinogen III => Precorrin 2. 2 S-Adenosyl-L-methionine + Uroporphyrinogen III <=> 2 S-Adenosyl-L-homocysteine + Precorrin 2 (R03194, EC 2.1.1.107). Catalysed by uroporphyrin-III C-methyltransferase / precorrin-2 dehydrogenase / sirohydrochlorin ferrochelatase: APZ00_02045, APZ00_12130; uroporphyrin-III C-methyltransferase: APZ00_04170.
2. Precorrin 2 => Precorrin 3A. S-Adenosyl-L-methionine + Precorrin 2 <=> S-Adenosyl-L-homocysteine + Precorrin 3A + H+ (R03948, EC 2.1.1.130). Catalysed by precorrin-2/cobalt-factor-2 C20-methyltransferase: APZ00_04940.
3. Precorrin 3A => Precorrin 3B. Precorrin 3A + Oxygen + NADH + H+ <=> Precorrin 3B + NAD+ + H2O (R05217, EC 1.14.13.83). Catalysed by precorrin-3B synthase: APZ00_04930.
4. Precorrin 3B => Precorrin 4. S-Adenosyl-L-methionine + Precorrin 3B <=> S-Adenosyl-L-homocysteine + Precorrin 4 (R05180, EC 2.1.1.131). Catalysed by precorrin-3B C17-methyltransferase / cobalt-factor III methyltransferase: APZ00_04945.
5. Precorrin 4 => Precorrin 5. S-Adenosyl-L-methionine + Precorrin 4 <=> S-Adenosyl-L-homocysteine + Precorrin 5 (R05181, EC 2.1.1.133). Catalysed by precorrin-4/cobalt-precorrin-4 C11-methyltransferase: APZ00_04960.
6. Precorrin 5 => Precorrin 6X. Precorrin 6X + Acetate + S-Adenosyl-L-homocysteine <=> Precorrin 5 + S-Adenosyl-L-methionine + H2O (R05219, EC 2.1.1.152). Catalysed by precorrin-6A synthase: APZ00_04925.
7. Precorrin 6X => Precorrin 6Y. Precorrin 6Y + NADP+ <=> Precorrin 6X + NADPH + H+ (R05150, EC 1.3.1.54). Catalysed by precorrin-6A/cobalt-precorrin-6A reductase: APZ00_04950.
8. Precorrin 6Y => Precorrin 8X. 2 S-Adenosyl-L-methionine + Precorrin 6Y <=> 2 S-Adenosyl-L-homocysteine + Precorrin 8X + CO2 (R05149, EC 2.1.1.132). Catalysed by precorrin-6B C5,15-methyltransferase / cobalt-precorrin-6B C5,C15-methyltransferase: APZ00_04955.
9. Precorrin 8X <=> Hydrogenobyrinate (R05177, EC 5.4.99.61). Catalysed by precorrin-8X/cobalt-precorrin-8 methylmutase: cobH (APZ00_04935).
10. Hydrogenobyrinate => Hydrogenobyrinate a,c diamide. Hydrogenobyrinate + 2 L-Glutamine + 2 ATP + 2 H2O <=> Hydrogenobyrinate a,c diamide + 2 Orthophosphate + 2 L-Glutamate + 2 ADP (R05224, EC 6.3.5.9). Catalysed by cobyrinic acid a,c-diamide synthase: APZ00_04165.
11. Hydrogenobyrinate a,c diamide => Cob(II)yrinate a,c diamide. Hydrogenobyrinate a,c diamide + Cobalt ion + ATP + H2O <=> Cob(II)yrinate a,c diamide + Orthophosphate + ADP + H+ (R05227, EC 6.6.1.2). Catalysed by cobaltochelatase CobN: APZ00_21340; cobaltochelatase CobS: APZ00_07735; cobaltochelatase CobT: APZ00_07730.

## Reaction sequence 2 (genes listed for only part of it)
1. Uroporphyrinogen III => Precorrin 2. Reaction R03194 (APZ00_02045, APZ00_12130, APZ00_04170), as in step 1 of reaction sequence 1.
2. Precorrin 2 => Sirohydrochlorin. Precorrin 2 + NAD+ <=> Sirohydrochlorin + NADH + H+ (R03947, EC 1.3.1.76). Catalysed by uroporphyrin-III C-methyltransferase / precorrin-2 dehydrogenase / sirohydrochlorin ferrochelatase: APZ00_02045, APZ00_12130.
3. Sirohydrochlorin => Cobalt-sirohydrochlorin. Reaction R05807. No gene is listed for this step.
4. Cobalt-sirohydrochlorin => Cobalt-factor III. Cobalt-sirohydrochlorin + S-Adenosyl-L-methionine <=> Cobalt-factor III + S-Adenosyl-L-homocysteine (R05808, EC 2.1.1.151). Catalysed by precorrin-2/cobalt-factor-2 C20-methyltransferase: APZ00_04940.
5. Cobalt-factor III => Cobalt-precorrin 4. S-Adenosyl-L-methionine + Cobalt-factor III + Reduced acceptor <=> S-Adenosyl-L-homocysteine + Cobalt-precorrin 4 + Acceptor (R11580, EC 2.1.1.272). Catalysed by precorrin-3B C17-methyltransferase / cobalt-factor III methyltransferase: APZ00_04945.
6. Cobalt-precorrin 4 => Cobalt-precorrin 5A. Cobalt-precorrin 4 + S-Adenosyl-L-methionine <=> Cobalt-precorrin 5A + S-Adenosyl-L-homocysteine (R05810, EC 2.1.1.271). Catalysed by precorrin-4/cobalt-precorrin-4 C11-methyltransferase: APZ00_04960.
7. Cobalt-precorrin 5A => Cobalt-precorrin 5B. Cobalt-precorrin 5A + H2O <=> Cobalt-precorrin 5B + Acetaldehyde (R07772, EC 3.7.1.12). Catalysed by cobalt-precorrin 5A hydrolase: APZ00_04125.
8. Cobalt-precorrin 5B => Cobalt-precorrin 6. Reaction R07773. No gene is listed for this step.
9. Cobalt-precorrin 6 => Cobalt-dihydro-precorrin 6. Cobalt-precorrin 6 + NADH + H+ <=> Cobalt-dihydro-precorrin 6 + NAD+ (R05812, EC 1.3.1.106). Catalysed by precorrin-6A/cobalt-precorrin-6A reductase: APZ00_04950.
10. Cobalt-dihydro-precorrin 6 => Cobalt-precorrin 7. Cobalt-dihydro-precorrin 6 + S-Adenosyl-L-methionine <=> Cobalt-precorrin 7 + S-Adenosyl-L-homocysteine + CO2 (R07774, EC 2.1.1.196). Catalysed by precorrin-6B C5,15-methyltransferase / cobalt-precorrin-6B C5,C15-methyltransferase: APZ00_04955.
11. Cobalt-precorrin 7 => Cobalt-precorrin 8. Cobalt-precorrin 7 + S-Adenosyl-L-methionine <=> Cobalt-precorrin 8 + S-Adenosyl-L-homocysteine (R07775, EC 2.1.1.289). Catalysed by precorrin-6B C5,15-methyltransferase / cobalt-precorrin-6B C5,C15-methyltransferase: APZ00_04955.
12. Cobalt-precorrin 8 <=> Cobyrinate (R05814, EC 5.4.99.60). Catalysed by precorrin-8X/cobalt-precorrin-8 methylmutase: cobH.
13. Cobyrinate => Cob(II)yrinate a,c diamide. Cobyrinate + 2 L-Glutamine + 2 ATP + 2 H2O <=> Cob(II)yrinate a,c diamide + 2 L-Glutamate + 2 ADP + 2 Orthophosphate (R05815, EC 6.3.5.11). Catalysed by cobyrinic acid a,c-diamide synthase: APZ00_04165.

## Reaction sequence 3 (genes listed for only part of it)
1. L-Glutamate => L-Glutamyl-tRNA(Glu). tRNA(Glu) + L-Glutamate + ATP <=> L-Glutamyl-tRNA(Glu) + Diphosphate + AMP (R05578, EC 6.1.1.17). Catalysed by glutamyl-tRNA synthetase: APZ00_17690, APZ00_22610.
2. L-Glutamyl-tRNA(Glu) => (S)-4-Amino-5-oxopentanoate. Reaction R04109. No gene is listed for this step.
3. (S)-4-Amino-5-oxopentanoate => 5-Aminolevulinate. Reaction R02272. No gene is listed for this step.
4. 5-Aminolevulinate => Porphobilinogen. 2 5-Aminolevulinate <=> Porphobilinogen + 2 H2O (R00036, EC 4.2.1.24). Catalysed by porphobilinogen synthase: APZ00_22085.
5. Porphobilinogen => Hydroxymethylbilane. 4 Porphobilinogen + H2O <=> Hydroxymethylbilane + 4 Ammonia (R00084, EC 2.5.1.61). Catalysed by hydroxymethylbilane synthase: APZ00_07960.
6. Hydroxymethylbilane => Uroporphyrinogen III. Hydroxymethylbilane <=> Uroporphyrinogen III + H2O (R03165, EC 4.2.1.75). Catalysed by uroporphyrinogen-III synthase: APZ00_07965.
7. Uroporphyrinogen III => Coproporphyrinogen III. Uroporphyrinogen III <=> Coproporphyrinogen III + 4 CO2 (R03197, EC 4.1.1.37). Catalysed by uroporphyrinogen decarboxylase: APZ00_06530.
8. Coproporphyrinogen III => Protoporphyrinogen IX. Coproporphyrinogen III + Oxygen <=> Protoporphyrinogen IX + 2 CO2 + 2 H2O (R03220, EC 1.3.3.3). Catalysed by coproporphyrinogen III oxidase: APZ00_13340. Alternatively: Coproporphyrinogen III + 2 S-Adenosyl-L-methionine <=> Protoporphyrinogen IX + 2 CO2 + 2 L-Methionine + 2 5'-Deoxyadenosine (R06895, EC 1.3.98.3). Catalysed by oxygen-independent coproporphyrinogen III oxidase: APZ00_00230.
9. Protoporphyrinogen IX => Protoporphyrin. Protoporphyrinogen IX + 3 Acceptor <=> Protoporphyrin + 3 Reduced acceptor (R12605, EC 1.3.99.-). Catalysed by protoporphyrinogen IX oxidase: APZ00_06535, APZ00_11465.
10. Protoporphyrin => Heme. Protoporphyrin + Fe2+ <=> Heme + 2 H+ (R00310, EC 4.98.1.1). Catalysed by protoporphyrin/coproporphyrin ferrochelatase: hemH (APZ00_09145).

## Reaction sequence 4 (genes listed for only part of it)
1. Cob(II)yrinate a,c diamide => Adenosyl cobyrinate a,c diamide. 2 ATP + 2 Cob(II)yrinate a,c diamide + [Reduced NADPH---hemoprotein reductase] <=> 2 Triphosphate + 2 Adenosyl cobyrinate a,c diamide + [Oxidized NADPH---hemoprotein reductase] (R12184, EC 2.5.1.17). Catalysed by cob(I)alamin adenosyltransferase: APZ00_06730; cob(I)alamin adenosyltransferase: APZ00_21335.
2. Adenosyl cobyrinate a,c diamide => Adenosyl cobyrinate hexaamide. Adenosyl cobyrinate a,c diamide + 4 L-Glutamine + 4 ATP + 4 H2O <=> Adenosyl cobyrinate hexaamide + 4 L-Glutamate + 4 Orthophosphate + 4 ADP (R05225, EC 6.3.5.10). Catalysed by adenosylcobyric acid synthase: APZ00_21330.
3. Adenosyl cobyrinate hexaamide => Adenosyl cobinamide. ATP + Adenosyl cobyrinate hexaamide + (R)-1-Aminopropan-2-ol <=> ADP + Orthophosphate + Adenosyl cobinamide (R07302, EC 6.3.1.10). Catalysed by cobalamin biosynthesis protein CobC: APZ00_21450; adenosylcobinamide-phosphate synthase: APZ00_21455.
4. Adenosyl cobinamide => Adenosyl cobinamide phosphate. Adenosyl cobinamide + ATP <=> Adenosyl cobinamide phosphate + ADP (R05221, EC 2.7.1.156). Catalysed by adenosylcobinamide kinase / adenosylcobinamide-phosphate guanylyltransferase: APZ00_21350. Alternatively: Adenosyl cobinamide + GTP <=> Adenosyl cobinamide phosphate + GDP (R06558, EC 2.7.1.156). Catalysed by adenosylcobinamide kinase / adenosylcobinamide-phosphate guanylyltransferase: APZ00_21350.
Alternative to steps 3-4: Adenosyl cobyrinate hexaamide => Adenosyl cobinamide phosphate. Adenosyl cobyrinate hexaamide + D-1-Aminopropan-2-ol O-phosphate + ATP <=> Adenosyl cobinamide phosphate + ADP + Orthophosphate (R06529, EC 6.3.1.10). Catalysed by cobalamin biosynthesis protein CobC: APZ00_21450; adenosylcobinamide-phosphate synthase: APZ00_21455.
5. Adenosyl cobinamide phosphate => Adenosine-GDP-cobinamide. Adenosyl cobinamide phosphate + GTP <=> Adenosine-GDP-cobinamide + Diphosphate (R05222, EC 2.7.7.62). Catalysed by adenosylcobinamide kinase / adenosylcobinamide-phosphate guanylyltransferase: APZ00_21350.
6. New starting compound: Dimethylbenzimidazole => N1-(5-Phospho-alpha-D-ribosyl)-5,6-dimethylbenzimidazole. Nicotinate D-ribonucleotide + Dimethylbenzimidazole <=> Nicotinate + N1-(5-Phospho-alpha-D-ribosyl)-5,6-dimethylbenzimidazole + H+ (R04148, EC 2.4.2.21). Catalysed by nicotinate-nucleotide--dimethylbenzimidazole phosphoribosyltransferase: APZ00_22770.
7. N1-(5-Phospho-alpha-D-ribosyl)-5,6-dimethylbenzimidazole => alpha-Ribazole. Reaction R04594. No gene is listed for this step.
8. Adenosine-GDP-cobinamide + alpha-Ribazole => Cobamide coenzyme. Cobamide coenzyme + GMP <=> Adenosine-GDP-cobinamide + alpha-Ribazole (R05223, EC 2.7.8.26). Catalysed by adenosylcobinamide-GDP ribazoletransferase: APZ00_22775.

## Further reactions
Coproporphyrin III => Fe-coproporphyrin III. Fe-coproporphyrin III + 2 H+ <=> Coproporphyrin III + Fe2+ (R11329, EC 4.99.1.9). Catalysed by protoporphyrin/coproporphyrin ferrochelatase: hemH.
Glycine => 5-Aminolevulinate. Succinyl-CoA + Glycine <=> 5-Aminolevulinate + CoA + CO2 (R00830, EC 2.3.1.37). Catalysed by 5-aminolevulinate synthase: APZ00_21405.
Sirohydrochlorin => Siroheme. Siroheme + 2 H+ <=> Fe2+ + Sirohydrochlorin (R02864, EC 4.99.1.4). Catalysed by uroporphyrin-III C-methyltransferase / precorrin-2 dehydrogenase / sirohydrochlorin ferrochelatase: APZ00_02045, APZ00_12130.
Cob(I)yrinate a,c diamide => Adenosyl cobyrinate a,c diamide. Cob(I)yrinate a,c diamide + ATP <=> Adenosyl cobyrinate a,c diamide + Triphosphate (R05220, EC 2.5.1.17). Catalysed by cob(I)alamin adenosyltransferase: APZ00_06730; cob(I)alamin adenosyltransferase: APZ00_21335.
Uroporphyrinogen I => Coproporphyrinogen I. Uroporphyrinogen I <=> Coproporphyrinogen I + 4 CO2 (R04972, EC 4.1.1.37). Catalysed by uroporphyrinogen decarboxylase: APZ00_06530.
Fe2+ => Fe3+. Oxygen + 4 Fe2+ + 4 H+ <=> 4 Fe3+ + 2 H2O (R00078, EC 1.16.3.1). Catalysed by bacterioferritin: APZ00_01415, APZ00_03540.
Heme => Heme O. Heme + H2O + trans,trans-Farnesyl diphosphate <=> Heme O + Diphosphate (R07411, EC 2.5.1.141). Catalysed by heme o synthase: APZ00_01100.
Heme O => Heme A. Heme O + H2O + 2 Acceptor <=> Heme A + 2 Reduced acceptor (R07412, EC 1.17.99.9). Catalysed by heme a synthase: APZ00_21910.
Heme => Biliverdin-IX-delta + Fe2+. Heme + 3 Reduced acceptor + 3 Oxygen <=> Biliverdin-IX-delta + CO + Fe2+ + 3 Acceptor + 3 H2O (R11816, EC 1.14.99.58). Catalysed by heme oxygenase (biliverdin-IX-beta and delta-forming): APZ00_02340; heme oxygenase (biliverdin-IX-beta and delta-forming): APZ00_14250.
Heme => Biliverdin-IX-beta + Fe2+. Heme + 3 Reduced acceptor + 3 Oxygen <=> Biliverdin-IX-beta + CO + Fe2+ + 3 Acceptor + 3 H2O (R11817, EC 1.14.99.58). Catalysed by heme oxygenase (biliverdin-IX-beta and delta-forming): APZ00_02340; heme oxygenase (biliverdin-IX-beta and delta-forming): APZ00_14250.
Cob(I)alamin => Cobamide coenzyme. ATP + Cob(I)alamin <=> Triphosphate + Cobamide coenzyme (R01492, EC 2.5.1.17). Catalysed by cob(I)alamin adenosyltransferase: APZ00_06730; cob(I)alamin adenosyltransferase: APZ00_21335.
Cobinamide => Adenosyl cobinamide. ATP + Cobinamide <=> Triphosphate + Adenosyl cobinamide (R07268, EC 2.5.1.17). Catalysed by cob(I)alamin adenosyltransferase: APZ00_06730; cob(I)alamin adenosyltransferase: APZ00_21335.

The pathway described above: Porphyrin metabolism - Pannonibacter phragmitetus
KEGG pathway pphr00860
Class: Metabolism > Metabolism of cofactors and vitamins

Porphyrins are a group of chemical compounds with the backbone ring structure consisting of four linked pyrrole units. Metal complexes of porphyrins, as well as those of corrinoids with the one-carbon shorter ring structure, play important biological roles. They include iron-containing heme, magnesium-containing chlorophyll, nickel-containing coenzyme F430 and cobalt-containing cobamide (such as vitamin B12 coenzyme) as shown in this map.

## Modules complete in this genome
Cobalamin biosynthesis, aerobic, uroporphyrinogen III => precorrin 2 => cobyrinate a,c-diamide (M00925)
